Cryptococcus neoformans var. grubii H99 (sysyboom/iCNG99): Transport reaction (part 2 of 2)
Organism: Cryptococcus neoformans
382 reactions and 129 genes.

234. TO1000035 (Trans00032)
   L-Alanine [extracellular] + H+ [extracellular] => L-Alanine [cytoplasm] + H+ [cytoplasm]
   Genes: CNAG_07367 or CNAG_07902 or CNAG_05345 or CNAG_05737 or CNAG_07449 or CNAG_00597 or CNAG_01118 or CNAG_02539

235. TI1000035 (Trans00270)
   L-Alanine [cytoplasm] + H+ [cytoplasm] => L-Alanine [extracellular] + H+ [extracellular]
   Genes: CNAG_01904

236. TO0000035 (Trans00083)
   L-Alanine [extracellular] => L-Alanine [cytoplasm]
   Genes: CNAG_03845 or CNAG_04414 or CNAG_01497

237. TO1000033 (Trans00039)
   H+ [extracellular] + Glycine [extracellular] => H+ [cytoplasm] + Glycine [cytoplasm]
   Genes: CNAG_07367 or CNAG_07902 or CNAG_05345 or CNAG_05737 or CNAG_07449 or CNAG_00597 or CNAG_01118 or CNAG_02539

238. TO0000033 (Trans00081)
   Glycine [cytoplasm] => Glycine [mitochondria]
   Genes: CNAG_03845 or CNAG_04414 or CNAG_03386 or CNAG_01497

239. TI1000033 (Trans00263)
   H+ [cytoplasm] + Glycine [cytoplasm] => H+ [extracellular] + Glycine [extracellular]
   Genes: CNAG_01904

240. TO0000033 (Trans00079)
   Glycine [extracellular] => Glycine [cytoplasm]
   Genes: CNAG_03845 or CNAG_04414 or CNAG_03386 or CNAG_01497

241. TO1000132 (Trans00077)
   L-Asparagine [extracellular] + H+ [extracellular] => L-Asparagine [cytoplasm] + H+ [cytoplasm]
   Genes: CNAG_07367 or CNAG_07902 or CNAG_05345 or CNAG_05737 or CNAG_07449 or CNAG_00597 or CNAG_01118 or CNAG_02539

242. TI1000132 (Trans00065)
   L-Asparagine [cytoplasm] + H+ [cytoplasm] => L-Asparagine [extracellular] + H+ [extracellular]
   Genes: CNAG_01904

243. TO0000132 (Trans00280)
   L-Asparagine [extracellular] => L-Asparagine [cytoplasm]
   Genes: CNAG_03845 or CNAG_04414 or CNAG_01497

244. TO1000069 (Trans00090)
   L-Tyrosine [extracellular] + H+ [extracellular] => L-Tyrosine [cytoplasm] + H+ [cytoplasm]
   Genes: CNAG_07367 or CNAG_07902 or CNAG_05345 or CNAG_05737 or CNAG_07449 or CNAG_00597 or CNAG_01118 or CNAG_02539

245. TI1000069 (Trans00248)
   L-Tyrosine [cytoplasm] + H+ [cytoplasm] => L-Tyrosine [extracellular] + H+ [extracellular]
   Genes: CNAG_01904

246. TO0000069 (Trans00214)
   L-Tyrosine [extracellular] => L-Tyrosine [cytoplasm]
   Genes: CNAG_03845 or CNAG_04414 or CNAG_01497

247. TO1000065 (Trans00097)
   L-Tryptophan [extracellular] + H+ [extracellular] => L-Tryptophan [cytoplasm] + H+ [cytoplasm]
   Genes: CNAG_07367 or CNAG_07902 or CNAG_05345 or CNAG_05737 or CNAG_07449 or CNAG_00597 or CNAG_01118 or CNAG_02539

248. TI1000065 (Trans00244)
   L-Tryptophan [cytoplasm] + H+ [cytoplasm] => L-Tryptophan [extracellular] + H+ [extracellular]
   Genes: CNAG_01904

249. TO0000065 (Trans00212)
   L-Tryptophan [extracellular] => L-Tryptophan [cytoplasm]
   Genes: CNAG_03845 or CNAG_04414 or CNAG_01497

250. TO1000066 (Trans00099)
   L-Phenylalanine [extracellular] + H+ [extracellular] => L-Phenylalanine [cytoplasm] + H+ [cytoplasm]
   Genes: CNAG_07367 or CNAG_07902 or CNAG_05345 or CNAG_05737 or CNAG_07449 or CNAG_00597 or CNAG_01118 or CNAG_02539

251. TI1000066 (Trans00245)
   L-Phenylalanine [cytoplasm] + H+ [cytoplasm] => L-Phenylalanine [extracellular] + H+ [extracellular]
   Genes: CNAG_01904

252. TO0000066 (Trans00213)
   L-Phenylalanine [extracellular] => L-Phenylalanine [cytoplasm]
   Genes: CNAG_03845 or CNAG_04414 or CNAG_01497

253. TO1000054 (Trans00116)
   L-Serine [extracellular] + H+ [extracellular] => L-Serine [cytoplasm] + H+ [cytoplasm]
   Genes: CNAG_07367 or CNAG_07902 or CNAG_05345 or CNAG_05737 or CNAG_07449 or CNAG_00597 or CNAG_01118 or CNAG_02539

254. TI1000054 (Trans00293)
   L-Serine [cytoplasm] + H+ [cytoplasm] => L-Serine [extracellular] + H+ [extracellular]
   Genes: CNAG_01904

255. TO0000054 (Trans00045)
   L-Serine [extracellular] => L-Serine [cytoplasm]
   Genes: CNAG_03845 or CNAG_04414 or CNAG_01497

256. T129
   L-Serine [cytoplasm] <=> L-Serine [mitochondria]

257. TO1000053 (Trans00117)
   L-Glutamine [extracellular] + H+ [extracellular] => L-Glutamine [cytoplasm] + H+ [cytoplasm]
   Genes: CNAG_07367 or CNAG_07902 or CNAG_05345 or CNAG_05737 or CNAG_07449 or CNAG_00597 or CNAG_01118 or CNAG_02539

258. TI1000053 (Trans00292)
   L-Glutamine [cytoplasm] + H+ [cytoplasm] => L-Glutamine [extracellular] + H+ [extracellular]
   Genes: CNAG_01904

259. TO0000053 (Trans00043)
   L-Glutamine [extracellular] => L-Glutamine [cytoplasm]
   Genes: CNAG_03845 or CNAG_04414 or CNAG_01497

260. T125
   L-Glutamine [cytoplasm] => L-Glutamine [mitochondria]

261. TO1000107 (Trans00255)
   L-Leucine [extracellular] + H+ [extracellular] => L-Leucine [cytoplasm] + H+ [cytoplasm]
   Genes: CNAG_07367 or CNAG_07902 or CNAG_05345 or CNAG_05737 or CNAG_07449 or CNAG_00597 or CNAG_01118 or CNAG_02539

262. TI1000107 (Trans00013)
   L-Leucine [cytoplasm] + H+ [cytoplasm] => L-Leucine [extracellular] + H+ [extracellular]
   Genes: CNAG_01904

263. TO0000107 (Trans00295)
   L-Leucine [extracellular] => L-Leucine [cytoplasm]
   Genes: CNAG_03845 or CNAG_04414 or CNAG_01497

264. TO1000154 (Trans00041)
   H+ [extracellular] + D-Xylose [extracellular] => H+ [cytoplasm] + D-Xylose [cytoplasm]
   Genes: CNAG_06963 or CNAG_06290 or CNAG_03772 or CNAG_03087

265. TI0000154 (Trans00088)
   D-Xylose [cytoplasm] => D-Xylose [extracellular]
   Genes: CNAG_04920 or CNAG_06521 or CNAG_05336 or CNAG_01936 or CNAG_05387 or CNAG_05324 or CNAG_02479

266. TO0000154 (Trans00082)
   D-Xylose [extracellular] => D-Xylose [cytoplasm]
   Genes: CNAG_04920 or CNAG_06521 or CNAG_05336 or CNAG_01936 or CNAG_05387 or CNAG_05324 or CNAG_02479 or CNAG_06290

267. TO1000396 (Trans00040)
   L-Rhamnose [extracellular] + H+ [extracellular] => L-Rhamnose [cytoplasm] + H+ [cytoplasm]
   Genes: CNAG_06963 or CNAG_03772

268. TI1000396 (Trans00262)
   L-Rhamnose [cytoplasm] + H+ [cytoplasm] => L-Rhamnose [extracellular] + H+ [extracellular]
   Genes: CNAG_03438

269. TO1000138 (Trans00073)
   H+ [extracellular] + D-Mannose [extracellular] => H+ [cytoplasm] + D-Mannose [cytoplasm]
   Genes: CNAG_06963 or CNAG_03772

270. TI1000138 (Trans00272)
   H+ [cytoplasm] + D-Mannose [cytoplasm] => H+ [extracellular] + D-Mannose [extracellular]
   Genes: CNAG_03438

271. TO1000082 (Trans00137)
   H+ [extracellular] + D-Fructose [extracellular] => H+ [cytoplasm] + D-Fructose [cytoplasm]
   Genes: CNAG_06963 or CNAG_03772

272. TI1000082 (Trans00036)
   H+ [cytoplasm] + D-Fructose [cytoplasm] => H+ [extracellular] + D-Fructose [extracellular]
   Genes: CNAG_03438

273. TO0000082 (Trans00189)
   D-Fructose [extracellular] => D-Fructose [cytoplasm]
   Genes: CNAG_00003 or CNAG_03061

274. TO1000108 (Trans00254)
   H+ [extracellular] + D-Galactose [extracellular] => H+ [cytoplasm] + D-Galactose [cytoplasm]
   Genes: CNAG_06963 or CNAG_03772

275. TI1000108 (Trans00014)
   H+ [cytoplasm] + D-Galactose [cytoplasm] => H+ [extracellular] + D-Galactose [extracellular]
   Genes: CNAG_03438

276. TO0000108 (Trans00296)
   D-Galactose [extracellular] => D-Galactose [cytoplasm]
   Genes: CNAG_06290

277. TR0015555 (Trans00107)
   Phosphatidylserine [extracellular] <=> Phosphatidylserine [cytoplasm]
   Genes: CNAG_06594

278. TR0015555 (Trans00108)
   Phosphatidylserine [cytoplasm] <=> Phosphatidylserine [mitochondria]
   Genes: CNAG_06594

279. TR0011455 (Trans00177)
   Phosphatidylserine [cytoplasm] <=> Phosphatidylserine [mitochondria]
   Genes: CNAG_06594

280. TR0011455 (Trans00176)
   Phosphatidylserine [extracellular] <=> Phosphatidylserine [cytoplasm]
   Genes: CNAG_06594

281. TI3000293 (Trans00239)
   Phosphatidylserine [cytoplasm] + H2O [cytoplasm] + ATP [cytoplasm] => Phosphatidylserine [extracellular] + Orthophosphate [cytoplasm] + H+ [cytoplasm] + ADP [cytoplasm]
   Genes: CNAG_06348 or CNAG_00383 or CNAG_04098 or CNAG_07799 or CNAG_05282 or CNAG_00796 or CNAG_00869 or CNAG_00730 or CNAG_06338

282. TO3001142 (Trans00105)
   Phosphatidylserine [extracellular] + H2O [cytoplasm] + ATP [cytoplasm] => Phosphatidylserine [cytoplasm] + Orthophosphate [cytoplasm] + H+ [cytoplasm] + ADP [cytoplasm]
   Genes: CNAG_05282 or CNAG_00383 or CNAG_00796

283. TZ3101419 (Trans00178)
   Phosphatidylserine [cytoplasm] + H2O [cytoplasm] + ATP [cytoplasm] => Phosphatidylserine [extracellular] + Orthophosphate [cytoplasm] + H+ [cytoplasm] + ADP [cytoplasm]
   Genes: CNAG_00383

284. TZ3100058 (Trans00250)
   Phosphatidylserine [extracellular] + H2O [cytoplasm] + ATP [cytoplasm] => Phosphatidylserine [cytoplasm] + Orthophosphate [cytoplasm] + H+ [cytoplasm] + ADP [cytoplasm]
   Genes: CNAG_05282 or CNAG_00383

285. TZ3101370 (Trans00191)
   Phosphatidylserine [cytoplasm] + H2O [cytoplasm] + ATP [cytoplasm] => Phosphatidylserine [extracellular] + Orthophosphate [cytoplasm] + H+ [cytoplasm] + ADP [cytoplasm]
   Genes: CNAG_00383

286. TR0000021 (Trans00131)
   Fe2+ [cytoplasm] <=> Fe2+ [extracellular]
   Genes: CNAG_06443 or CNAG_01727 or CNAG_00334 or CNAG_05199 or CNAG_01750

287. TO0000021 (Trans00060)
   Fe2+ [extracellular] => Fe2+ [cytoplasm]
   Genes: CNAG_06241 or CNAG_06242 or CNAG_02958 or CNAG_02522 or CNAG_03595 or CNAG_06381 or CNAG_07368 or CNAG_02959

288. TR0000021 (Trans00132)
   Fe2+ [mitochondria] <=> Fe2+ [cytoplasm]
   Genes: CNAG_06443 or CNAG_01727 or CNAG_00334 or CNAG_05199 or CNAG_01750

289. TO0000021 (Trans00061)
   Fe2+ [cytoplasm] => Fe2+ [mitochondria]
   Genes: CNAG_06241 or CNAG_06242 or CNAG_02958 or CNAG_02522 or CNAG_03595 or CNAG_06381 or CNAG_07368 or CNAG_02959

290. TI3000040 (Trans00225)
   H2O [mitochondria] + Fe2+ [mitochondria] + ATP [mitochondria] => Orthophosphate [mitochondria] + H+ [mitochondria] + Fe2+ [cytoplasm] + ADP [mitochondria]
   Genes: CNAG_04358

291. TO3000349 (Trans00001)
   H2O [mitochondria] + Fe2+ [cytoplasm] + ATP [mitochondria] => Orthophosphate [mitochondria] + H+ [mitochondria] + Fe2+ [mitochondria] + ADP [mitochondria]
   Genes: CNAG_04358

292. TR0000048 (Trans00142)
   Sulfate [cytoplasm] <=> Sulfate [extracellular]
   Genes: CNAG_06443 or CNAG_01727 or CNAG_00334 or CNAG_05199 or CNAG_01750

293. TO1000048 (Trans00109)
   Sulfate [extracellular] + H+ [extracellular] => Sulfate [cytoplasm] + H+ [cytoplasm]
   Genes: CNAG_01499 or CNAG_00749 or CNAG_00077 or CNAG_00961 or CNAG_06201 or CNAG_02010

294. TR0000048 (Trans00143)
   Sulfate [mitochondria] <=> Sulfate [cytoplasm]
   Genes: CNAG_06443 or CNAG_01727 or CNAG_00334 or CNAG_05199 or CNAG_01750

295. TR2900009 (Trans00299)
   Sulfate [mitochondria] + Orthophosphate [cytoplasm] <=> Sulfate [cytoplasm] + Orthophosphate [mitochondria]
   Genes: CNAG_01529

296. TO1000048 (Trans00110)
   Sulfate [cytoplasm] + H+ [cytoplasm] => Sulfate [nucleus] + H+ [nucleus]
   Genes: CNAG_01499 or CNAG_00749 or CNAG_00077 or CNAG_00961 or CNAG_06201 or CNAG_02010

297. TO1000048 (Trans00111)
   Sulfate [cytoplasm] + H+ [cytoplasm] => Sulfate [mitochondria] + H+ [mitochondria]
   Genes: CNAG_01499 or CNAG_00749 or CNAG_00077 or CNAG_00961 or CNAG_06201 or CNAG_02010

298. TZ5900018 (Trans00151)
   Octadecanoic acid [extracellular] + CoA [cytoplasm] + ATP [cytoplasm] => Stearoyl-CoA [cytoplasm] + H+ [cytoplasm] + Diphosphate [cytoplasm] + AMP [cytoplasm]
   Genes: CNAG_06433 or CNAG_04485

299. TZ5900021 (Trans00246)
   Hexadecanoic acid [extracellular] + CoA [cytoplasm] + ATP [cytoplasm] => Palmitoyl-CoA [cytoplasm] + H+ [cytoplasm] + Diphosphate [cytoplasm] + AMP [cytoplasm]
   Genes: CNAG_06433 or CNAG_04485

300. TZ5900021 (Trans00247)
   Hexadecanoic acid [cytoplasm] + CoA [peroxisome] + ATP [peroxisome] => Palmitoyl-CoA [peroxisome] + H+ [peroxisome] + Diphosphate [peroxisome] + AMP [peroxisome]
   Genes: CNAG_06433 or CNAG_04485

301. TO3000350 (Trans00008)
   H2O [cytoplasm] + Cholesterol [extracellular] + ATP [cytoplasm] => Orthophosphate [cytoplasm] + H+ [cytoplasm] + Cholesterol [cytoplasm] + ADP [cytoplasm]
   Genes: CNAG_06348 or CNAG_04098 or CNAG_07799 or CNAG_00796 or CNAG_00869 or CNAG_00730 or CNAG_06338

302. TI3000046 (Trans00241)
   H2O [cytoplasm] + Cholesterol [cytoplasm] + ATP [cytoplasm] => Orthophosphate [cytoplasm] + H+ [cytoplasm] + Cholesterol [extracellular] + ADP [cytoplasm]
   Genes: CNAG_06348 or CNAG_04098 or CNAG_07799 or CNAG_00796 or CNAG_00869 or CNAG_00730 or CNAG_06338

303. TI3001238 (Trans00067)
   Sterol [cytoplasm] + H2O [cytoplasm] + ATP [cytoplasm] => Sterol [extracellular] + Orthophosphate [cytoplasm] + H+ [cytoplasm] + ADP [cytoplasm]
   Genes: CNAG_06348 or CNAG_04098 or CNAG_07799 or CNAG_00796 or CNAG_00869 or CNAG_00730 or CNAG_06338

304. TO3000570 (Trans00285)
   Sterol [extracellular] + H2O [cytoplasm] + ATP [cytoplasm] => Sterol [cytoplasm] + Orthophosphate [cytoplasm] + H+ [cytoplasm] + ADP [cytoplasm]
   Genes: CNAG_06348 or CNAG_04098 or CNAG_07799 or CNAG_00796 or CNAG_00869 or CNAG_00730 or CNAG_06338

305. r_4225 (T378), EC 3.1.3.-
   Sterol [extracellular] + H2O [cytoplasm] + ATP [cytoplasm] <=> Sterol [cytoplasm] + Orthophosphate [cytoplasm] + H+ [cytoplasm] + ADP [cytoplasm]

306. TO3000387 (Trans00139)
   Steryl ester [extracellular] + H2O [cytoplasm] + ATP [cytoplasm] => Steryl ester [cytoplasm] + Orthophosphate [cytoplasm] + H+ [cytoplasm] + ADP [cytoplasm]
   Genes: CNAG_06348 or CNAG_04098 or CNAG_07799 or CNAG_00796 or CNAG_00869 or CNAG_00730 or CNAG_06338

307. TI3001056 (Trans00188)
   Steryl ester [cytoplasm] + H2O [cytoplasm] + ATP [cytoplasm] => Steryl ester [extracellular] + Orthophosphate [cytoplasm] + H+ [cytoplasm] + ADP [cytoplasm]
   Genes: CNAG_06348 or CNAG_04098 or CNAG_07799 or CNAG_00796 or CNAG_00869 or CNAG_00730 or CNAG_06338

308. TI3001289 (Trans00193)
   H2O [cytoplasm] + Dehydroepiandrosterone [cytoplasm] + ATP [cytoplasm] => Orthophosphate [cytoplasm] + H+ [cytoplasm] + Dehydroepiandrosterone [extracellular] + ADP [cytoplasm]
   Genes: CNAG_06348 or CNAG_04098 or CNAG_07799 or CNAG_00796 or CNAG_00869 or CNAG_00730 or CNAG_06338

309. TO3000622 (Trans00211)
   H2O [cytoplasm] + Dehydroepiandrosterone [extracellular] + ATP [cytoplasm] => Orthophosphate [cytoplasm] + H+ [cytoplasm] + Dehydroepiandrosterone [cytoplasm] + ADP [cytoplasm]
   Genes: CNAG_06348 or CNAG_04098 or CNAG_07799 or CNAG_00796 or CNAG_00869 or CNAG_00730 or CNAG_06338

310. TI3000282 (Trans00226)
   Phosphatidylethanolamine [cytoplasm] + H2O [cytoplasm] + ATP [cytoplasm] => Phosphatidylethanolamine [extracellular] + Orthophosphate [cytoplasm] + H+ [cytoplasm] + ADP [cytoplasm]
   Genes: CNAG_06348 or CNAG_00383 or CNAG_04098 or CNAG_07799 or CNAG_05282 or CNAG_00796 or CNAG_00869 or CNAG_00730 or CNAG_06338

311. TO3001131 (Trans00101)
   Phosphatidylethanolamine [extracellular] + H2O [cytoplasm] + ATP [cytoplasm] => Phosphatidylethanolamine [cytoplasm] + Orthophosphate [cytoplasm] + H+ [cytoplasm] + ADP [cytoplasm]
   Genes: CNAG_05282 or CNAG_00383 or CNAG_00796

312. TZ3101357 (Trans00243)
   Phosphatidylethanolamine [cytoplasm] + H2O [cytoplasm] + ATP [cytoplasm] => Phosphatidylethanolamine [extracellular] + Orthophosphate [cytoplasm] + H+ [cytoplasm] + ADP [cytoplasm]
   Genes: CNAG_00383

313. TZ3100045 (Trans00146)
   Phosphatidylethanolamine [extracellular] + H2O [cytoplasm] + ATP [cytoplasm] => Phosphatidylethanolamine [cytoplasm] + Orthophosphate [cytoplasm] + H+ [cytoplasm] + ADP [cytoplasm]
   Genes: CNAG_05282 or CNAG_00383

314. TI3000277 (Trans00229)
   Phosphatidate [cytoplasm] + H2O [cytoplasm] + ATP [cytoplasm] => Phosphatidate [extracellular] + Orthophosphate [cytoplasm] + H+ [cytoplasm] + ADP [cytoplasm]
   Genes: CNAG_06348 or CNAG_00383 or CNAG_04098 or CNAG_07799 or CNAG_05282 or CNAG_00796 or CNAG_00869 or CNAG_00730 or CNAG_06338

315. TO3001126 (Trans00144)
   Phosphatidate [extracellular] + H2O [cytoplasm] + ATP [cytoplasm] => Phosphatidate [cytoplasm] + Orthophosphate [cytoplasm] + H+ [cytoplasm] + ADP [cytoplasm]
   Genes: CNAG_05282 or CNAG_00383 or CNAG_00796

316. TZ3101352 (Trans00232)
   Phosphatidate [cytoplasm] + H2O [cytoplasm] + ATP [cytoplasm] => Phosphatidate [extracellular] + Orthophosphate [cytoplasm] + H+ [cytoplasm] + ADP [cytoplasm]
   Genes: CNAG_00383

317. TZ3100040 (Trans00133)
   Phosphatidate [extracellular] + H2O [cytoplasm] + ATP [cytoplasm] => Phosphatidate [cytoplasm] + Orthophosphate [cytoplasm] + H+ [cytoplasm] + ADP [cytoplasm]
   Genes: CNAG_05282 or CNAG_00383

318. TI3000278 (Trans00230)
   Phosphatidylcholine [cytoplasm] + H2O [cytoplasm] + ATP [cytoplasm] => Phosphatidylcholine [extracellular] + Orthophosphate [cytoplasm] + H+ [cytoplasm] + ADP [cytoplasm]
   Genes: CNAG_06348 or CNAG_00383 or CNAG_04098 or CNAG_07799 or CNAG_05282 or CNAG_00796 or CNAG_00869 or CNAG_00730 or CNAG_06338

319. TO3001127 (Trans00145)
   Phosphatidylcholine [extracellular] + H2O [cytoplasm] + ATP [cytoplasm] => Phosphatidylcholine [cytoplasm] + Orthophosphate [cytoplasm] + H+ [cytoplasm] + ADP [cytoplasm]
   Genes: CNAG_05282 or CNAG_00383 or CNAG_00796

320. TZ3101353 (Trans00236)
   Phosphatidylcholine [cytoplasm] + H2O [cytoplasm] + ATP [cytoplasm] => Phosphatidylcholine [extracellular] + Orthophosphate [cytoplasm] + H+ [cytoplasm] + ADP [cytoplasm]
   Genes: CNAG_00383

321. TZ3100041 (Trans00122)
   Phosphatidylcholine [extracellular] + H2O [cytoplasm] + ATP [cytoplasm] => Phosphatidylcholine [cytoplasm] + Orthophosphate [cytoplasm] + H+ [cytoplasm] + ADP [cytoplasm]
   Genes: CNAG_05282 or CNAG_00383

322. TO0000027 (Trans00063)
   D-Glucose [extracellular] => D-Glucose [cytoplasm]
   Genes: CNAG_04920 or CNAG_04931 or CNAG_06521 or CNAG_05336 or CNAG_05387 or CNAG_01835 or CNAG_06290

323. TI1000027 (Trans00251)
   H+ [cytoplasm] + D-Glucose [cytoplasm] => H+ [extracellular] + D-Glucose [extracellular]
   Genes: CNAG_03438

324. TO1000027 (Trans00011)
   H+ [extracellular] + D-Glucose [extracellular] => H+ [cytoplasm] + D-Glucose [cytoplasm]
   Genes: CNAG_03438 or CNAG_06963 or CNAG_03772 or CNAG_06290 or CNAG_04024

325. TI0000027 (Trans00075)
   D-Glucose [cytoplasm] => D-Glucose [extracellular]
   Genes: CNAG_01835 or CNAG_04931 or CNAG_05336

326. TO0019001 (Trans00094)
   alpha-D-Glucose [extracellular] => alpha-D-Glucose [cytoplasm]
   Genes: CNAG_04920 or CNAG_04931 or CNAG_06521 or CNAG_05336 or CNAG_05387 or CNAG_01835 or CNAG_06290

327. TI1019001 (Trans00134)
   H+ [cytoplasm] + alpha-D-Glucose [cytoplasm] => H+ [extracellular] + alpha-D-Glucose [extracellular]
   Genes: CNAG_03438

328. TO1019001 (Trans00199)
   H+ [extracellular] + alpha-D-Glucose [extracellular] => H+ [cytoplasm] + alpha-D-Glucose [cytoplasm]
   Genes: CNAG_03438 or CNAG_06963 or CNAG_03772 or CNAG_06290 or CNAG_04024

329. TI0019001 (Trans00158)
   alpha-D-Glucose [cytoplasm] => alpha-D-Glucose [extracellular]
   Genes: CNAG_01835 or CNAG_04931 or CNAG_05336

330. TO0000190 (Trans00216)
   beta-D-Glucose [extracellular] => beta-D-Glucose [cytoplasm]
   Genes: CNAG_04920 or CNAG_04931 or CNAG_06521 or CNAG_05336 or CNAG_05387 or CNAG_01835 or CNAG_06290

331. TI1000190 (Trans00228)
   H+ [cytoplasm] + beta-D-Glucose [cytoplasm] => H+ [extracellular] + beta-D-Glucose [extracellular]
   Genes: CNAG_03438

332. TO1000190 (Trans00104)
   H+ [extracellular] + beta-D-Glucose [extracellular] => H+ [cytoplasm] + beta-D-Glucose [cytoplasm]
   Genes: CNAG_03438 or CNAG_06963 or CNAG_03772 or CNAG_06290 or CNAG_04024

333. TI0000190 (Trans00005)
   beta-D-Glucose [cytoplasm] => beta-D-Glucose [extracellular]
   Genes: CNAG_01835 or CNAG_04931 or CNAG_05336

334. TO0000041 (Trans00024)
   L-Aspartate [extracellular] => L-Aspartate [cytoplasm]
   Genes: CNAG_03845 or CNAG_04414 or CNAG_01497

335. TI1000041 (Trans00007)
   L-Aspartate [cytoplasm] + H+ [cytoplasm] => L-Aspartate [extracellular] + H+ [extracellular]
   Genes: CNAG_01904

336. TO1000041 (Trans00112)
   L-Aspartate [extracellular] + H+ [extracellular] => L-Aspartate [cytoplasm] + H+ [cytoplasm]
   Genes: CNAG_01904 or CNAG_07367 or CNAG_07902 or CNAG_05345 or CNAG_05737 or CNAG_07449 or CNAG_00597 or CNAG_01118 or CNAG_02539

337. TR2918327 (Trans00157)
   L-Glutamate [mitochondria] + L-Aspartate [cytoplasm] <=> L-Glutamate [cytoplasm] + L-Aspartate [mitochondria]
   Genes: CNAG_01769

338. TI1000023 (Trans00286)
   L-Glutamate [cytoplasm] + H+ [cytoplasm] => L-Glutamate [extracellular] + H+ [extracellular]
   Genes: CNAG_01904

339. TO0000023 (Trans00062)
   L-Glutamate [extracellular] => L-Glutamate [cytoplasm]
   Genes: CNAG_03845 or CNAG_04414 or CNAG_01497

340. TO1000023 (Trans00017)
   L-Glutamate [extracellular] + H+ [extracellular] => L-Glutamate [cytoplasm] + H+ [cytoplasm]
   Genes: CNAG_01904 or CNAG_07367 or CNAG_07902 or CNAG_05345 or CNAG_05737 or CNAG_07449 or CNAG_00597 or CNAG_01118 or CNAG_02539

341. TI3000511 (Trans00100)
   Leukotriene B4 [peroxisome] + H2O [peroxisome] + ATP [peroxisome] => Orthophosphate [peroxisome] + Leukotriene B4 [cytoplasm] + H+ [peroxisome] + ADP [peroxisome]
   Genes: CNAG_02764 or CNAG_00796 or CNAG_02977

342. TO3000865 (Trans00210)
   Leukotriene B4 [cytoplasm] + H2O [peroxisome] + ATP [peroxisome] => Orthophosphate [peroxisome] + Leukotriene B4 [peroxisome] + H+ [peroxisome] + ADP [peroxisome]
   Genes: CNAG_02764 or CNAG_00796

343. TI3000590 (Trans00002)
   Hexadecanoic acid [cytoplasm] + H2O [cytoplasm] + ATP [cytoplasm] => Orthophosphate [cytoplasm] + Hexadecanoic acid [extracellular] + H+ [cytoplasm] + ADP [cytoplasm]
   Genes: CNAG_02764 or CNAG_00796

344. TO3000946 (Trans00215)
   Hexadecanoic acid [extracellular] + H2O [cytoplasm] + ATP [cytoplasm] => Orthophosphate [cytoplasm] + Hexadecanoic acid [cytoplasm] + H+ [cytoplasm] + ADP [cytoplasm]
   Genes: CNAG_02764 or CNAG_00796

345. TO3000946 (Trans00217)
   Hexadecanoic acid [cytoplasm] + H2O [peroxisome] + ATP [peroxisome] => Orthophosphate [peroxisome] + Hexadecanoic acid [peroxisome] + H+ [peroxisome] + ADP [peroxisome]
   Genes: CNAG_02764 or CNAG_00796

346. TI3000590 (Trans00003)
   Hexadecanoic acid [peroxisome] + H2O [peroxisome] + ATP [peroxisome] => Orthophosphate [peroxisome] + Hexadecanoic acid [cytoplasm] + H+ [peroxisome] + ADP [peroxisome]
   Genes: CNAG_02764 or CNAG_00796

347. T112
   Hexadecanoic acid [cytoplasm] => Hexadecanoic acid [endoplasmic reticulum]

348. TO3000932 (Trans00010)
   Octadecanoic acid [extracellular] + H2O [cytoplasm] + ATP [cytoplasm] => Orthophosphate [cytoplasm] + Octadecanoic acid [cytoplasm] + H+ [cytoplasm] + ADP [cytoplasm]
   Genes: CNAG_02764 or CNAG_00796

349. TI3000576 (Trans00290)
   Octadecanoic acid [cytoplasm] + H2O [cytoplasm] + ATP [cytoplasm] => Orthophosphate [cytoplasm] + Octadecanoic acid [extracellular] + H+ [cytoplasm] + ADP [cytoplasm]
   Genes: CNAG_02764 or CNAG_00796

350. T145
   Octadecanoic acid [cytoplasm] => Octadecanoic acid [endoplasmic reticulum]

351. TI3000561 (Trans00015)
   Thromboxane A2 [cytoplasm] + H2O [cytoplasm] + ATP [cytoplasm] => Thromboxane A2 [extracellular] + Orthophosphate [cytoplasm] + H+ [cytoplasm] + ADP [cytoplasm]
   Genes: CNAG_02764 or CNAG_00796

352. TO3000917 (Trans00223)
   Thromboxane A2 [extracellular] + H2O [cytoplasm] + ATP [cytoplasm] => Thromboxane A2 [cytoplasm] + Orthophosphate [cytoplasm] + H+ [cytoplasm] + ADP [cytoplasm]
   Genes: CNAG_02764 or CNAG_00796

353. TI3000562 (Trans00016)
   H2O [mitochondria] + Farnesoic acid [mitochondria] + ATP [mitochondria] => Orthophosphate [mitochondria] + H+ [mitochondria] + Farnesoic acid [cytoplasm] + ADP [mitochondria]
   Genes: CNAG_02764 or CNAG_00796

354. TO3000918 (Trans00220)
   H2O [mitochondria] + Farnesoic acid [cytoplasm] + ATP [mitochondria] => Orthophosphate [mitochondria] + H+ [mitochondria] + Farnesoic acid [mitochondria] + ADP [mitochondria]
   Genes: CNAG_02764 or CNAG_00796

355. TI3000684 (Trans00046)
   H2O [peroxisome] + ATP [peroxisome] + 6-Hydroxyhexanoic acid [peroxisome] => Orthophosphate [peroxisome] + H+ [peroxisome] + ADP [peroxisome] + 6-Hydroxyhexanoic acid [cytoplasm]
   Genes: CNAG_02764 or CNAG_00796

356. TO3001043 (Trans00121)
   H2O [peroxisome] + ATP [peroxisome] + 6-Hydroxyhexanoic acid [cytoplasm] => Orthophosphate [peroxisome] + H+ [peroxisome] + ADP [peroxisome] + 6-Hydroxyhexanoic acid [peroxisome]
   Genes: CNAG_02764 or CNAG_00796

357. TI3000517 (Trans00102)
   H2O [peroxisome] + ATP [peroxisome] + 8-[(1S,2S)-3-Oxo-2-{(Z)-pent-2-enyl}cyclopentyl]octanoate [peroxisome] => Orthophosphate [peroxisome] + H+ [peroxisome] + ADP [peroxisome] + 8-[(1S,2S)-3-Oxo-2-{(Z)-pent-2-enyl}cyclopentyl]octanoate [cytoplasm]
   Genes: CNAG_02764 or CNAG_00796

358. TO3000872 (Trans00218)
   H2O [peroxisome] + ATP [peroxisome] + 8-[(1S,2S)-3-Oxo-2-{(Z)-pent-2-enyl}cyclopentyl]octanoate [cytoplasm] => Orthophosphate [peroxisome] + H+ [peroxisome] + ADP [peroxisome] + 8-[(1S,2S)-3-Oxo-2-{(Z)-pent-2-enyl}cyclopentyl]octanoate [peroxisome]
   Genes: CNAG_02764 or CNAG_00796

359. TI3000504 (Trans00118)
   H2O [cytoplasm] + ATP [cytoplasm] + (9Z)-Octadecenoic acid [cytoplasm] => Orthophosphate [cytoplasm] + H+ [cytoplasm] + ADP [cytoplasm] + (9Z)-Octadecenoic acid [extracellular]
   Genes: CNAG_02764 or CNAG_00796

360. TO3000858 (Trans00205)
   H2O [cytoplasm] + ATP [cytoplasm] + (9Z)-Octadecenoic acid [extracellular] => Orthophosphate [cytoplasm] + H+ [cytoplasm] + ADP [cytoplasm] + (9Z)-Octadecenoic acid [cytoplasm]
   Genes: CNAG_02764 or CNAG_00796

361. TI3000620 (Trans00119)
   Phosphatidylglycerol [mitochondria] + H2O [mitochondria] + ATP [mitochondria] => Phosphatidylglycerol [cytoplasm] + Orthophosphate [mitochondria] + H+ [mitochondria] + ADP [mitochondria]
   Genes: CNAG_02764 or CNAG_00796

362. TO3000977 (Trans00204)
   Phosphatidylglycerol [cytoplasm] + H2O [mitochondria] + ATP [mitochondria] => Phosphatidylglycerol [mitochondria] + Orthophosphate [mitochondria] + H+ [mitochondria] + ADP [mitochondria]
   Genes: CNAG_02764 or CNAG_00796

363. TI3000628 (Trans00123)
   Phosphatidylglycerol [mitochondria] + H2O [mitochondria] + ATP [mitochondria] => Phosphatidylglycerol [cytoplasm] + Orthophosphate [mitochondria] + H+ [mitochondria] + ADP [mitochondria]
   Genes: CNAG_02764 or CNAG_00796

364. TO3000986 (Trans00208)
   Phosphatidylglycerol [cytoplasm] + H2O [mitochondria] + ATP [mitochondria] => Phosphatidylglycerol [mitochondria] + Orthophosphate [mitochondria] + H+ [mitochondria] + ADP [mitochondria]
   Genes: CNAG_02764 or CNAG_00796

365. TO3000955 (Trans00187)
   Linoleate [extracellular] + H2O [cytoplasm] + ATP [cytoplasm] => Orthophosphate [cytoplasm] + Linoleate [cytoplasm] + H+ [cytoplasm] + ADP [cytoplasm]
   Genes: CNAG_02764 or CNAG_00796

366. TI3000599 (Trans00259)
   Linoleate [cytoplasm] + H2O [cytoplasm] + ATP [cytoplasm] => Orthophosphate [cytoplasm] + Linoleate [extracellular] + H+ [cytoplasm] + ADP [cytoplasm]
   Genes: CNAG_02764 or CNAG_00796

367. TR2000193 (Trans00030)
   H+ [cytoplasm] + Adenylyl sulfate [mitochondria] <=> H+ [mitochondria] + Adenylyl sulfate [cytoplasm]
   Genes: CNAG_01529

368. TR2900010 (Trans00297)
   Orthophosphate [mitochondria] + Adenylyl sulfate [cytoplasm] <=> Orthophosphate [cytoplasm] + Adenylyl sulfate [mitochondria]
   Genes: CNAG_01529

369. TI2903703 (Trans00053)
   dUMP [mitochondria] + dTTP [cytoplasm] => dUMP [cytoplasm] + dTTP [mitochondria]
   Genes: CNAG_01288

370. TO2902879 (Trans00091)
   dTTP [mitochondria] + dTDP [cytoplasm] => dTTP [cytoplasm] + dTDP [mitochondria]
   Genes: CNAG_01288

371. TO2902878 (Trans00095)
   UTP [cytoplasm] + dTDP [mitochondria] => UTP [mitochondria] + dTDP [cytoplasm]
   Genes: CNAG_01288

372. T372
   UTP [mitochondria] => UTP [cytoplasm]

373. TI2903716 (Trans00066)
   UTP [cytoplasm] + CTP [mitochondria] => UTP [mitochondria] + CTP [cytoplasm]
   Genes: CNAG_01288

374. TO2903015 (Trans00163)
   UTP [cytoplasm] + dTTP [mitochondria] => UTP [mitochondria] + dTTP [cytoplasm]
   Genes: CNAG_01288

375. TI2903712 (Trans00069)
   dTTP [cytoplasm] + dCMP [mitochondria] => dTTP [mitochondria] + dCMP [cytoplasm]
   Genes: CNAG_01288

376. TI2903709 (Trans00087)
   dTTP [cytoplasm] + dAMP [mitochondria] => dTTP [mitochondria] + dAMP [cytoplasm]
   Genes: CNAG_01288

377. TI2903659 (Trans00196)
   dTTP [cytoplasm] + dTDP [mitochondria] => dTTP [mitochondria] + dTDP [cytoplasm]
   Genes: CNAG_01288

378. TI2903717 (Trans00068)
   dTDP [cytoplasm] + CTP [mitochondria] => dTDP [mitochondria] + CTP [cytoplasm]
   Genes: CNAG_01288

379. TI2903658 (Trans00197)
   dTTP [cytoplasm] + CTP [mitochondria] => dTTP [mitochondria] + CTP [cytoplasm]
   Genes: CNAG_01288

380. TI0011715 (Trans00147)
   1-Phosphatidyl-D-myo-inositol [cytoplasm] => 1-Phosphatidyl-D-myo-inositol [extracellular]
   Genes: CNAG_01055

381. TO0011715 (Trans00161)
   1-Phosphatidyl-D-myo-inositol [extracellular] => 1-Phosphatidyl-D-myo-inositol [cytoplasm]
   Genes: CNAG_01055

382. T19
   1-Phosphatidyl-D-myo-inositol [cytoplasm] => 1-Phosphatidyl-D-myo-inositol [endoplasmic reticulum]